A KEGG organism pathway
Organism: Corynebacterium afermentans subsp. lipophilum (Prokaryotes > Bacteria > Actinomycetota > Corynebacterium)
The steps and any description are KEGG's general ones. This genome's genes are matched to them by orthology.

[Reactions]
Acetyl-CoA <=> Acetoacetyl-CoA. 2 Acetyl-CoA <=> CoA + Acetoacetyl-CoA (R00238, EC 2.3.1.9). Catalysed by acetyl-CoA C-acetyltransferase: thlA (CAFEL_03000).
Succinate semialdehyde => Succinate. Succinate semialdehyde + NAD+ + H2O <=> Succinate + NADH + H+ (R00713, EC 1.2.1.16). Catalysed by succinate-semialdehyde dehydrogenase / glutarate-semialdehyde dehydrogenase: gabD1 (CAFEL_02940), gabD2 (CAFEL_06785), gabD3 (CAFEL_07825).
Succinate semialdehyde => Succinate. Succinate semialdehyde + NADP+ + H2O <=> Succinate + NADPH + H+ (R00714, EC 1.2.1.16, 1.2.1.79). Catalysed by succinate-semialdehyde dehydrogenase / glutarate-semialdehyde dehydrogenase: gabD1, gabD2, gabD3.
Acetoacetate <=> Acetoacetyl-CoA. Succinyl-CoA + Acetoacetate <=> Succinate + Acetoacetyl-CoA (R00410, EC 2.8.3.5). Catalysed by 3-oxoacid CoA-transferase subunit A: scoA (CAFEL_02990); 3-oxoacid CoA-transferase subunit B: scoB (CAFEL_02985).
Propan-2-ol <=> Acetone. Propan-2-ol + NAD+ <=> Acetone + NADH + H+ (R10703, EC 1.1.1.-). Catalysed by alcohol dehydrogenase: yjmD (CAFEL_03490).
Succinate <=> Fumarate. Quinone + Succinate <=> Hydroquinone + Fumarate (R02164, EC 1.3.5.1). Catalysed by succinate dehydrogenase flavoprotein subunit: frdA (CAFEL_01005); succinate dehydrogenase iron-sulfur subunit: frdB (CAFEL_01010); succinate dehydrogenase cytochrome b subunit: CAFEL_01000.
Pyruvate => Acetyl-CoA. Acetyl-CoA + Formate <=> CoA + Pyruvate (R00212, EC 2.3.1.54). Catalysed by formate C-acetyltransferase: pflB2 (CAFEL_05540).
Pyruvate => (S)-2-Acetolactate. (S)-2-Acetolactate + CO2 <=> 2 Pyruvate (R00226, EC 2.2.1.6). Catalysed by acetolactate synthase I/II/III large subunit: ilvB (CAFEL_04845); acetolactate synthase I/III small subunit: ilvH (CAFEL_04850).
(S)-2-Acetolactate => (R)-Acetoin. (S)-2-Acetolactate <=> (R)-Acetoin + CO2 (R02948, EC 4.1.1.5). Catalysed by acetolactate decarboxylase: alsD (CAFEL_02440).
(R)-Acetoin <=> (R,R)-Butane-2,3-diol. (R,R)-Butane-2,3-diol + NAD+ <=> (R)-Acetoin + NADH + H+ (R02946, EC 1.1.1.4). Catalysed by (R,R)-butanediol dehydrogenase / meso-butanediol dehydrogenase / diacetyl reductase: gutB (CAFEL_08180).
Diacetyl => (R)-Acetoin. (R)-Acetoin + NAD+ <=> Diacetyl + NADH + H+ (R02855, EC 1.1.1.303). Catalysed by (R,R)-butanediol dehydrogenase / meso-butanediol dehydrogenase / diacetyl reductase: gutB.
(S)-3-Hydroxybutanoyl-CoA <=> Acetoacetyl-CoA. (S)-3-Hydroxybutanoyl-CoA + NADP+ <=> Acetoacetyl-CoA + NADPH + H+ (R01976, EC 1.1.1.157). Catalysed by 3-hydroxybutyryl-CoA dehydrogenase: mmgB (CAFEL_05435).
Succinyl-CoA <=> Succinate. Succinyl-CoA + Acetate <=> Acetyl-CoA + Succinate (R10343, EC 2.8.3.18). Catalysed by succinyl-CoA:acetate CoA-transferase: cat1 (CAFEL_09070).
meso-2,3-Butanediol <=> (S)-Acetoin. meso-2,3-Butanediol + NAD+ <=> (S)-Acetoin + NADH + H+ (R10504, EC 1.1.1.-). Catalysed by (R,R)-butanediol dehydrogenase / meso-butanediol dehydrogenase / diacetyl reductase: gutB.

This pathway is Butanoate metabolism - Corynebacterium afermentans subsp. lipophilum.
KEGG pathway cafe00650
Class: Metabolism > Carbohydrate metabolism
